L-tyrosine degradation I

Organism: Brassica rapa ssp. Pekinensis
Source: ChinesecabbageCyc enzyme list, placed on PMN pathways by enzyme name (computationally predicted pathway/genome database)

Identifier: TYRFUMCAT-PWY
Synonyms: tyrosine fumarate catabolism
Pathway class: L-tyrosine Degradation
Evidence in the reference record: computational

Summary (from the reference record of this pathway):
This pathway of L-tyrosine degradation has been characterized in mammals, some bacteria, and the fungi Aspergillus nidulans and Aspergillus fumigatus [PMID 9734339, 7568087, 15262943, 19028908] and reviewed in [PMID 15581571] and [PMID 11567547]. L-Phenylalanine degradation shares this pathway after its initial hydroxylation to L-tyrosine (see MetaCyc pathway L-phenylalanine degradation I (aerobic)). Aspergillus nidulans also degrades phenylacetate via 2-hydroxyphenylacetate to homogentisate using this pathway [PMID 7673153]. The pathway ends in intermediates of central metabolism, as indicated by the pathway links. Deficiencies of enzymes in this pathway have been associated with several human genetic disorders (as indicated in the comments for the individual enzymes in this pathway). Homogentisate is a central intermediate. In addition to being further catabolized, it can also be a biosynthetic precursor for melanins (in [PMID 8071207]), and is used by higher plants in the biosynthesis of plastoquinone and tocopherols (in [PMID 15157070] and reviewed in [PMID 15581571]) (see MetaCyc pathways plastoquinol-9 biosynthesis I and vitamin E biosynthesis (tocopherols)).

This pathway does not occur in Escherichia coli and Salmonella, which cannot utilize L-tyrosine as a carbon and energy source (McFall, E. and Newman E. G. in [Neidhardt87]). The pathway is also lacking in the yeast Saccharomyces cerevisiae which uses a limited number of carbon sources for growth, but can use most amino acids as sole nitrogen source (in [PMID 15933030]) (see MetaCyc pathways L-phenylalanine degradation II (anaerobic) and L-phenylalanine degradation III).

A variation of this pathway has been reported in some Gram positive bacteria that can degrade L-tyrosine via 2,5-dihydroxyphenylacetate (homoprotocatechuate), rather than homogentisate, to pyruvate and succinate [PMID 931949, 20216]. Another variation has been shown in the gram positive bacterium Nocardia sp. 239 which can degrade L-tyrosine to homogentisate via p-hydroxyphenylpyruvate, p-hydroxyphenylacetaldehyde, and p-hydroxyphenylacetate. D- and L-phenylalanine were similarly degraded by this organism via the corresponding non-hydroxylated compounds [deBoer88a]. There is also evidence that the yeast Yarrowia lipolytica can degrade tyrosine to homogentisate through these intermediates [PMID 11472920]. Among the archaea, however, there is little information regarding aromatic amino acid degradation, even in the well studied hyperthermophile Pyrococcus furiosus (in [PMID 15803651]), although a preliminary pathway has been proposed [PMID 8206994].

Reactions in order:
1. L-tyrosine + 2-oxoglutarate <=> 3-(4-hydroxyphenyl)pyruvate + L-glutamate (EC 2.6.1.1, 2.6.1.57, 2.6.1.5, 2.6.1.27; TYROSINE-AMINOTRANSFERASE-RXN)
   enzyme: tyrosine aminotransferase, encoded by BRAA09G057800.3.5C, BRAA05G015450.3.5C, BRAA07G026670.3.5C, BRAA07G036440.3.5C, BRAA07G036460.3.5C, BRAA07G044030.3.5C, BRAA02G014620.3.5C, BRAA02G016140.3.5C, BRAA02G020520.3.5C, BRAA02G026860.3.5C
2. 3-(4-hydroxyphenyl)pyruvate + dioxygen => CO2 + homogentisate (EC 1.13.11.27; 4-HYDROXYPHENYLPYRUVATE-DIOXYGENASE-RXN)
   enzyme: 4-hydroxyphenylpyruvate dioxygenase, encoded by BRAA09G065660.3.5C, BRAA10G005230.3.5C
3. dioxygen + homogentisate => H+ + 4-maleyl-acetoacetate (EC 1.13.11.5; HOMOGENTISATE-12-DIOXYGENASE-RXN)
   enzyme: homogentisate oxygenase, encoded by BRAA10G012510.3.5C, BRAA02G014550.3.5C
4. 4-maleyl-acetoacetate => 4-fumaryl-acetoacetate (EC 5.2.1.2; MALEYLACETOACETATE-ISOMERASE-RXN)
   no enzyme is linked to this step in the database
5. 4-fumaryl-acetoacetate + H2O => fumarate + acetoacetate + H+ (EC 3.7.1.2; FUMARYLACETOACETASE-RXN)
   enzyme: fumarylacetoacetate hydrolase, encoded by BRAA04G018380.3.5C, BRAA05G031990.3.5C, BRAA06G009610.3.5C

Genes (17): BRAA09G057800.3.5C, BRAA05G015450.3.5C, BRAA07G026670.3.5C, BRAA07G036440.3.5C, BRAA07G036460.3.5C, BRAA07G044030.3.5C, BRAA02G014620.3.5C, BRAA02G016140.3.5C, BRAA02G020520.3.5C, BRAA02G026860.3.5C, BRAA09G065660.3.5C, BRAA10G005230.3.5C, BRAA10G012510.3.5C, BRAA02G014550.3.5C, BRAA04G018380.3.5C, BRAA05G031990.3.5C, BRAA06G009610.3.5C
